# O-Antigen nucleotide sugar biosynthesis - Stygiolobus azoricus
KEGG pathway sazo00541
Organism: Stygiolobus azoricus (Prokaryotes > Archaea > Thermoproteota > Stygiolobus)
Projected from a reference pathway through KEGG orthologs, so not all of it need apply to this organism.
Class: Metabolism > Glycan biosynthesis and metabolism

[dTDP-L-Rha biosynthesis, Glc-1P => dTDP-L-Rha (module M00793, complete in this genome)]
1) D-Glucose 1-phosphate => dTDP-glucose. dTTP + D-Glucose 1-phosphate <=> Diphosphate + dTDP-glucose (R02328, EC 2.7.7.24). Catalysed by glucose-1-phosphate thymidylyltransferase: D1868_07515, D1868_09050; UDP-N-acetylglucosamine diphosphorylase / glucose-1-phosphate thymidylyltransferase / UDP-N-acetylgalactosamine diphosphorylase / glucosamine-1-phosphate N-acetyltransferase / galactosamine-1-phosphate N-acetyltransferase: D1868_02105.
2) dTDP-glucose => dTDP-4-oxo-6-deoxy-D-glucose. dTDP-glucose <=> dTDP-4-oxo-6-deoxy-D-glucose + H2O (R06513, EC 4.2.1.46). Catalysed by dTDP-glucose 4,6-dehydratase: D1868_07520.
3) dTDP-4-oxo-6-deoxy-D-glucose <=> dTDP-4-dehydro-beta-L-rhamnose (R06514, EC 5.1.3.13). Catalysed by dTDP-4-dehydrorhamnose 3,5-epimerase: rfbC (D1868_07505).
4) dTDP-4-dehydro-beta-L-rhamnose => dTDP-L-rhamnose. dTDP-L-rhamnose + NADP+ <=> dTDP-4-dehydro-beta-L-rhamnose + NADPH + H+ (R02777, EC 1.1.1.133). Catalysed by dTDP-4-dehydrorhamnose reductase: D1868_00600, D1868_07510.

[Further reactions]
  D-Mannose 1-phosphate <=> GDP-mannose. GTP + D-Mannose 1-phosphate <=> Diphosphate + GDP-mannose (R00885, EC 2.7.7.13). Catalysed by mannose-1-phosphate guanylyltransferase: D1868_08295.
  N-Acetyl-alpha-D-glucosamine 1-phosphate => UDP-N-acetyl-alpha-D-glucosamine. UTP + N-Acetyl-alpha-D-glucosamine 1-phosphate <=> Diphosphate + UDP-N-acetyl-alpha-D-glucosamine (R00416, EC 2.7.7.23). Catalysed by UDP-N-acetylglucosamine diphosphorylase / glucose-1-phosphate thymidylyltransferase / UDP-N-acetylgalactosamine diphosphorylase / glucosamine-1-phosphate N-acetyltransferase / galactosamine-1-phosphate N-acetyltransferase: D1868_02105.

[Modules complete in this genome]
  dTDP-L-Rha biosynthesis, Glc-1P => dTDP-L-Rha (M00793)
